EMBL GEMs Cupriavidus gilardii CR3: Tyrosine metabolism
Organism: Cupriavidus gilardii CR3
7 reactions and 6 genes.
The model file names no subsystems; reactions are grouped by the subsystem or pathway that their identifiers have in BiGG, VMH, KEGG or MetaCyc, so a group may be only a fragment of its pathway.

1. 4 Hydroxyphenylpyruvateoxygen oxidoreductase, EC 1.13.11.27
   3-(4-Hydroxyphenyl)pyruvate + O2 -> CO2 + Homogentisate  (cytosol)
   Genes: hppD

2. Homogentisateoxygen 1 2 oxidoreductase  decyclizing, EC 1.13.11.5
   O2 + Homogentisate -> H+ + 4 Maleylacetoacetate  (cytosol)
   Genes: WP_053824156.1

3. Maleylacetoacetate isomerase, EC 5.2.1.2
   4 Maleylacetoacetate -> 4 Fumarylacetoacetate  (cytosol)
   Genes: maiA or WP_053821468.1

4. Fumarylacetoacetase, EC 3.7.1.2
   H2O + 4 Fumarylacetoacetate -> Acetoacetate + Fumarate + H+  (cytosol)
   Genes: WP_053824155.1

5. 4 carboxy 2 hydroxymuconate 6 semialdehyde dehydrogenase, EC 1.2.1.60
   H2O + NAD+ + 2-Hydroxy-5-carboxymethylmuconate-Semialdehyde -> 2 H+ + NADH + 5-Carboxymethyl-2-hydroxymuconate  (cytosol)

6. 2-hydroxyhepta-2,4-diene-1,7-dioate isomerase
   2-Hydroxyhepta-2-4-dienedioate <-> 2-Oxohept-3-ene-1,7-dioate  (cytosol)
   Genes: WP_053822899.1

7. 2-oxo-hept-3-ene-1,7-dioate hydratase, EC 4.2.1.-
   H2O + 2-Oxohept-3-ene-1,7-dioate -> 2,4-Dihydroxyhept-2-enedioate  (cytosol)

Genes: hppD, WP_053824155.1, WP_053824156.1, WP_053822899.1, maiA, WP_053821468.1